Providencia vermicola PVA41-chromosome

Carbohydrate-active enzymes of this genome, by CAZy family (locus or protein name [GenBank protein]).
Taxonomy ID: 333965
Lineage: cellular organisms; Bacteria; Pseudomonadati; Pseudomonadota; Gammaproteobacteria; Enterobacterales; Morganellaceae; Providencia
Glycoside Hydrolases (GH) in 29 proteins; GlycosylTransferases (GT) in 35 proteins; Carbohydrate Esterases (CE) in 3 proteins; Auxiliary Activitys (AA) in 3 proteins; Carbohydrate-Binding Modules (CBM) in 4 proteins

GH1 (2): PG365_16740 [WFC06317.1]; PG365_05825 (AscB) [WFC07897.1]
GH2 (1): PG365_05815 (UidA) [WFC07895.1]
GH3 (2): PG365_18645 [WFC06654.1]; PG365_08615 (NagZ) [WFC08402.1]
GH4 (1): PG365_14720 [WFC05942.1]
GH6 (1): PG365_08195 [WFC08323.1]
GH15 (1): PG365_00945 [WFC06982.1]
GH18 (3): PG365_06185 [WFC07965.1]; PG365_12020 [WFC05458.1]; PG365_12330 [WFC05512.1]
GH20 (2): PG365_05120 [WFC07763.1]; PG365_13450 [WFC05719.1]
GH23 (4): PG365_04345 (MltC) [WFC07626.1]; PG365_11725 [WFC05402.1]; PG365_07115 (MltF) [WFC08597.1]; PG365_03180 (SltY) [WFC07407.1]
GH23+CBM50+CBM50 (1): PG365_03760 (MltD) [WFC07519.1]
GH24 (2): PG365_07010 [WFC08113.1]; PG365_12065 [WFC05466.1]
GH32 (1): PG365_05190 [WFC08577.1]
GH65 (1): PG365_04915 [WFC07724.1]
GH73 (2): PG365_12470 (FlgJ) [WFC05539.1]; PG365_02205 [WFC07224.1]
GH102 (1): PG365_15330 (MltA) [WFC06058.1]
GH103 (1): PG365_09055 [WFC08482.1]
GH109 (1): PG365_19350 (fragment) [WFC06780.1]
GHnc (1): PG365_08575 (MltG) [WFC08394.1]
GT2 (4): PG365_02880 [WFC07350.1]; PG365_04410 [WFC08571.1]; PG365_04425 [WFC07638.1]; PG365_11620 (ArnC) [WFC05384.1]
GT4 (3): PG365_18725 [WFC06669.1]; PG365_18700 [WFC06664.1]; PG365_18875 [WFC06697.1]
GT5 (1): PG365_00950 (GlgA) [WFC06983.1]
GT8 (4): PG365_18860 [WFC06694.1]; PG365_18855 [WFC06693.1]; PG365_07095 [WFC08130.1]; PG365_18865 [WFC06695.1]
GT9 (3): PG365_18820 (RfaF) [WFC06686.1]; PG365_18880 (RfaQ) [WFC06698.1]; PG365_18825 (RfaC) [WFC06687.1]
GT19 (1): PG365_14780 (LpxB) [WFC05953.1]
GT25 (2): PG365_18930 [WFC06707.1]; PG365_18715 [WFC06667.1]
GT26 (1): PG365_17965 (RffM) [WFC06538.1]
GT28 (1): PG365_06335 (MurG) [WFC07994.1]
GT30 (1): PG365_18835 (WaaA) [WFC06689.1]
GT32 (1): PG365_18935 [WFC06708.1]
GT35 (1): PG365_05985 (GlgP) [WFC07925.1]
GT51 (4): PG365_16035 (MtgA) [WFC06185.1]; PG365_05475 (MrcB) [WFC07831.1]; PG365_07245 (PbpC) [WFC08157.1]; PG365_00415 (MrcA) [WFC06885.1]
GT56 (1): PG365_17975 [WFC06540.1]
GT81 (1): PG365_06125 [WFC07953.1]
GT83 (2): PG365_11605 (ArnT) [WFC05381.1]; PG365_02265 (ArnT) [WFC07235.1]
GT119 (2): PG365_06330 (FtsW) [WFC07993.1]; PG365_14530 (MrdB) [WFC05910.1]
GT120 (1): PG365_17970 (WzyE) [WFC06539.1]
GT121 (1): PG365_18850 [WFC06692.1]
CE9 (2): PG365_14345 (NagA) [WFC05882.1]; PG365_01585 (NagA) [WFC07106.1]
CE11 (1): PG365_06365 (LpxC) [WFC07999.1]
AA10 (3): PG365_09880 [WFC05058.1]; PG365_11080 [WFC05284.1]; PG365_11685 [WFC05395.1]
CBM48+GH13 (1): PG365_00955 (GlgB) [WFC06984.1]
CBM50 (2): PG365_04980 (NlpD) [WFC07737.1]; PG365_10725 (MepM) [WFC05217.1]